# Protein biosynthesis > organelle machinery > mitochondrial ribosome biogenesis > mitochondrial ribosome-associated proteins > regulatory protein (PNM1)

Organism: Glycine max
Source: MapMan bin assignment (MapMan store resource 533)

Genes assigned to this bin (2):
- LOC100782387 (pentatricopeptide repeat-containing protein PNM1, mitochondrial)
- LOC100808101 (pentatricopeptide repeat-containing protein PNM1, mitochondrial)

Identifier: 17.6.1.4.1
Parent bin: Protein biosynthesis > organelle machinery > mitochondrial ribosome biogenesis > mitochondrial ribosome-associated proteins
